L-homocysteine biosynthesis in Lysobacter antibioticus

Class: Amino-acid biosynthesis. Proteins placed by automatic annotation (unreviewed entries).

Sub-pathway: L-homocysteine from S-adenosyl-L-homocysteine
Step 1 of 1: adenosylhomocysteinase (EC 3.13.2.1). Genes: ahcY (LA76x_1416, A0A0S2F7S3)
  S-adenosyl-L-homocysteine + H2O = L-homocysteine + adenosine [RHEA:21708]
